# Inositol phosphate metabolism - Aequoribacter fuscus
KEGG pathway afus00562
Organism: Aequoribacter fuscus (Prokaryotes > Bacteria > other Gammaproteobacteria > Aequoribacter)
The steps and any description are KEGG's general ones. This genome's genes are matched to them by orthology.
Class: Metabolism > Carbohydrate metabolism

Reactions:
* 1D-myo-Inositol 3-phosphate => myo-Inositol. 1D-myo-Inositol 3-phosphate + H2O <=> myo-Inositol + Orthophosphate (R01187, EC 3.1.3.25). Catalysed by myo-inositol-1(or 4)-monophosphatase: EYZ66_08140.
* Inositol 1-phosphate => myo-Inositol. Inositol 1-phosphate + H2O <=> myo-Inositol + Orthophosphate (R01185, EC 3.1.3.25). Catalysed by myo-inositol-1(or 4)-monophosphatase: EYZ66_08140.
* 3-Oxopropanoate => Acetyl-CoA. 3-Oxopropanoate + CoA + NAD+ <=> Acetyl-CoA + CO2 + NADH + H+ (R00705, EC 1.2.1.18, 1.2.1.27). Catalysed by malonate-semialdehyde dehydrogenase (acetylating) / methylmalonate-semialdehyde dehydrogenase: EYZ66_01485.
* 3-Oxopropanoate => Acetyl-CoA. 3-Oxopropanoate + CoA + NADP+ <=> Acetyl-CoA + CO2 + NADPH + H+ (R00706, EC 1.2.1.18). Catalysed by malonate-semialdehyde dehydrogenase (acetylating) / methylmalonate-semialdehyde dehydrogenase: EYZ66_01485.
* Glycerone phosphate => D-Glyceraldehyde 3-phosphate. D-Glyceraldehyde 3-phosphate <=> Glycerone phosphate (R01015, EC 5.3.1.1). Catalysed by triosephosphate isomerase (TIM): EYZ66_02900.
* myo-Inositol 4-phosphate => myo-Inositol. myo-Inositol 4-phosphate + H2O <=> myo-Inositol + Orthophosphate (R01186, EC 3.1.3.25). Catalysed by myo-inositol-1(or 4)-monophosphatase: EYZ66_08140.
